L-ascorbate biosynthesis in Actinidia deliciosa

Class: Cofactor biosynthesis. Proteins placed by automatic annotation (unreviewed entries).

Other members. Genes: GalLDH (D3JYX1)
